A KEGG organism pathway
Organism: Candidatus Moranella endobia PCIT (Prokaryotes > Bacteria > Enterobacteria > Moranella)
Derived from the reference map by orthology, which does not show that the pathway is active here.
Only part of this genome's gene assignments is listed here.

Reactions:
- 3-Dehydroshikimate => 3,5-Dehydroshikimate. 3-Dehydroshikimate + NADP+ <=> 3,5-Dehydroshikimate + NADPH + H+ (R12885, EC 1.1.1.25). Catalysed by shikimate dehydrogenase: aroE (MEPCIT_244).

Name of this pathway: Biosynthesis of various plant secondary metabolites - Candidatus Moranella endobia PCIT
KEGG pathway men00999
Class: Metabolism > Biosynthesis of other secondary metabolites
